One subsystem of EMBL GEMs Streptomyces griseus subsp griseus NBRC 13350, a genome-scale metabolic model of Streptomyces griseus subsp griseus NBRC 13350: 3 reactions and 2 genes.
The model file names no subsystems; reactions are grouped by the subsystem or pathway that their identifiers have in BiGG, VMH, KEGG or MetaCyc, so a group may be only a fragment of its pathway.

reaction | equation | compartment | EC | gene rule | PMID
HPA permease | H+ [periplasm] + 3 Hydroxyphenylacetic acid [periplasm] → H+ [cytosol] + 3 Hydroxyphenylacetic acid [cytosol] | several | - | WP_012378424.1 | -
HPA monooxygenase | H+ + NADH + O2 + 3 Hydroxyphenylacetic acid → H2O + NAD+ + 3-4-Dihydroxyphenylacetate | cytosol | 1.14.14.9 | - | -
Phenylacetic acid transport via outer membrane porin | Phenylacetic acid [extracellular space] ⇌ Phenylacetic acid [periplasm] | several | - | WP_012380794.1 | -

Genes: WP_012378424.1, WP_012380794.1

Subsystem: Aromatic Acid Breakdown